5-methoxycarbonylmethyl-2-thiouridine-tRNA biosynthesis in Tinamus guttatus

Class: tRNA modification. Proteins placed by automatic annotation (unreviewed entries).

Other members. Genes: N309_14372 (A0A099Z3A7), N309_13010 (A0A099Z5P4), N309_11948 (A0A099Z5R7), N309_11630 (A0A099ZEW5), N309_12938 (A0A099ZTU9), N309_11950 (A0A099ZUK9)
